# Protein biosynthesis > ribosome biogenesis > large ribosomal subunit (LSU) > LSU proteome > component RPL36

Organism: Ananas comosus
Source: MapMan bin assignment (PLAZA 5.0)

Genes assigned to this bin (3):
- Aco014191
- Aco015461
- LOC109717923 (60S ribosomal protein L36-3-like)

Identifier: 17.1.2.1.37
Parent bin: Protein biosynthesis > ribosome biogenesis > large ribosomal subunit (LSU) > LSU proteome
